Pathway: Glycosylphosphatidylinositol (GPI)-anchor biosynthesis - Peromyscus maniculatus bairdii (prairie deer mouse)
KEGG pathway pmav00563
Organism: Peromyscus maniculatus bairdii (prairie deer mouse) (Eukaryotes > Animals > Mammals > Rodents)
The steps and any description are KEGG's general ones. This genome's genes are matched to them by orthology.
Only part of this genome's gene assignments is listed here.
Class: Metabolism > Glycan biosynthesis and metabolism

[GPI-anchor remodeling (module M00983, complete in this genome)]
1) C22970 => C22971. C22970 + H2O <=> C22971 + Hexadecanoic acid (R13398, EC 3.-.-.-). Catalysed by GPI inositol-deacylase: Pgap1 (102918749).
2) C22971 => C22963. C22971 + H2O <=> C22963 + Ethanolamine phosphate (R13399, EC 3.1.-.-). Catalysed by ethanolamine phosphate phosphodiesterase: Mppe1 (102928960).
3) C22963 => C22964. C22963 + H2O <=> C22964 + Unsaturated fatty acid (R13394, EC 3.1.1.-). Catalysed by post-GPI attachment to proteins factor 3: Pgap3 (102911040).
4) C22964 => C22965. C22964 + Stearoyl-CoA <=> C22965 + CoA (R13396, EC 2.3.1.-). Catalysed by post-GPI attachment to proteins factor 2: Pgap2 (102919649).

[GPI-anchor biosynthesis, core oligosaccharide (module M00065, partly present)]
1) 1-Phosphatidyl-D-myo-inositol => (GlcNAc)1 (Ino-P)1. UDP-N-acetyl-D-glucosamine + 1-Phosphatidyl-D-myo-inositol <=> UDP + G00143 (R05916, EC 2.4.1.198). Catalysed by phosphatidylinositol N-acetylglucosaminyltransferase subunit A: Piga (102913037); phosphatidylinositol N-acetylglucosaminyltransferase subunit H: Pigh (102914083); phosphatidylinositol N-acetylglucosaminyltransferase subunit C: Pigc (102928088); phosphatidylinositol N-acetylglucosaminyltransferase subunit Q: Pigq (102924011); phosphatidylinositol N-acetylglucosaminyltransferase subunit P: Pigp (102906927); dolichol phosphate-mannose biosynthesis regulatory protein: Dpm2 (102906622); phosphatidylinositol N-acetylglucosaminyltransferase subunit Y: Pigy (102915272).
2) (GlcNAc)1 (Ino-P)1 => (GlcN)1 (Ino-P)1. G00143 + H2O <=> G00144 + Acetate (R05917, EC 3.5.1.89). Catalysed by N-acetylglucosaminylphosphatidylinositol deacetylase: Pigl (102927686).
3) (GlcN)1 (Ino-P)1 => (GlcN)1 (Ino(acyl)-P)1. Reaction R05918.
4) (GlcN)1 (Ino(acyl)-P)1 => (GlcN)1 (Ino(acyl)-P)1 (Man)1. Dolichyl phosphate D-mannose + G00145 <=> Dolichyl phosphate + G00146 (R05919, EC 2.4.1.-). Catalysed by GPI mannosyltransferase 1 subunit M: Pigm (102903141).
5) (GlcN)1 (Ino(acyl)-P)1 (Man)1 <=> (GlcN)1 (Ino(acyl)-P)1 (Man)2. G00146 + Dolichyl phosphate D-mannose <=> G13128 + Dolichyl phosphate (R12350, EC 2.4.1.-). Catalysed by GPI mannosyltransferase 2: Pigv (102908009).
6) (GlcN)1 (Ino(acyl)-P)1 (Man)2 <=> (GlcN)1 (Ino(acyl)-P)1 (Man)2 (EtN)1 (P)1. G13128 + Phosphatidylethanolamine <=> G00148 + 1,2-Diacyl-sn-glycerol (R12351, EC 2.7.-.-). Catalysed by GPI ethanolamine phosphate transferase 1: Pign (102920180).
7) (GlcN)1 (Ino(acyl)-P)1 (Man)2 (EtN)1 (P)1 => (GlcN)1 (Ino(acyl)-P)1 (Man)3 (EtN)1 (P)1. Reaction R05922.
8) (GlcN)1 (Ino(acyl)-P)1 (Man)3 (EtN)1 (P)1 => (GlcN)1 (Ino(acyl)-P)1 (Man)3 (EtN)2 (P)2. Phosphatidylethanolamine + G00149 <=> 1,2-Diacyl-sn-glycerol + G13044 (R08107, EC 2.7.-.-). Catalysed by GPI ethanolamine phosphate transferase 2/3 subunit F: Pigf (102924257).
9) (GlcN)1 (Ino(acyl)-P)1 (Man)3 (EtN)2 (P)2 => (GlcN)1 (Ino(acyl)-P)1 (Man)3 (EtN)3 (P)3. Phosphatidylethanolamine + G13044 <=> 1,2-Diacyl-sn-glycerol + G13152 (R12702, EC 2.7.-.-). Catalysed by GPI ethanolamine phosphate transferase 2/3 subunit F: Pigf; ethanolamine phosphate transferase 2 subunit G: Pigg (102908893).

[Further reactions]
* Dolichyl phosphate D-mannose + (GlcN)1 (Ino(acyl)-P)1 (Man)3 (EtN)1 (P)1 => (GlcN)1 (Ino(acyl)-P)1 (Man)4 (EtN)1 (P)1. Dolichyl phosphate D-mannose + G00149 <=> Dolichyl phosphate + G00140 (R07129, EC 2.4.1.-). Catalysed by GPI mannosyltransferase 4: Pigz (143268106).
* (GlcN)1 (Ino(acyl)-P)1 (Man)4 (EtN)1 (P)1 + Phosphatidylethanolamine => (GlcN)1 (Ino(acyl)-P)1 (Man)4 (EtN)2 (P)2. Phosphatidylethanolamine + G00140 <=> 1,2-Diacyl-sn-glycerol + G00141 (R05923, EC 2.7.-.-). Catalysed by GPI ethanolamine phosphate transferase 2/3 subunit F: Pigf.
* (GlcN)1 (Ino(acyl)-P)1 (Man)4 (EtN)2 (P)2 + Phosphatidylethanolamine => (GlcN)1 (Ino(acyl)-P)1 (Man)4 (EtN)3 (P)3. Phosphatidylethanolamine + G00141 <=> 1,2-Diacyl-sn-glycerol + G00151 (R05924, EC 2.7.-.-). Catalysed by GPI ethanolamine phosphate transferase 2/3 subunit F: Pigf; ethanolamine phosphate transferase 2 subunit G: Pigg.
* C22972 => Hexadecanoic acid + C22966. C22972 + H2O <=> C22966 + Hexadecanoic acid (R12687, EC 3.-.-.-). Catalysed by GPI inositol-deacylase: Pgap1.
* C22966 => C22967. C22966 + H2O <=> C22967 + Unsaturated fatty acid (R13395, EC 3.1.1.-). Catalysed by post-GPI attachment to proteins factor 3: Pgap3.
* (GlcN)1 (Man)3 (EtN)2 (P)2 (protein)1 (Ino-P)1 => (GalNAc)1 (GlcN)1 (Man)3 (EtN)2 (P)2 (protein)1 (Ino-P)1. UDP-N-acetyl-D-galactosamine + G13046 <=> UDP + G13350 (R13390). Catalysed by post-GPI attachment to proteins factor 4: Pgap4 (102912092).
* (GalNAc)1 (GlcN)1 (Man)3 (EtN)2 (P)2 (protein)1 (Ino-P)1 => (Gal)1 (GalNAc)1 (GlcN)1 (Man)3 (EtN)2 (P)2 (protein)1 (Ino-P)1. UDP-D-galactose + G13350 <=> UDP + G13351 (R13391, EC 2.4.1.62). Catalysed by ganglioside galactosyltransferase: B3galt4 (102908119).

[Other genes on the map]
* Gpaa1 (102913330): GPI-anchor transamidase subunit GAA1 [K05289]
* Pigk (102914671): GPI-anchor transamidase subunit K [K05290]
* Pigs (102904741): GPI-anchor transamidase subunit S [K05291]
* Pigt (102922736): GPI-anchor transamidase subunit T [K05292]
* Pigu (102924887): GPI-anchor transamidase subunit U [K05293]

[Modules complete in this genome]
* GPI-anchor remodeling (M00983)
